Starch and sucrose metabolism - Agromyces protaetiae
KEGG pathway agf00500
Organism: Agromyces protaetiae (Prokaryotes > Bacteria > Actinomycetota > Agromyces)
Projected from a reference pathway through KEGG orthologs, so not all of it need apply to this organism.
Only part of this genome's gene assignments is listed here.
Class: Metabolism > Carbohydrate metabolism

## Glycogen degradation, glycogen => glucose-6P (module M00855, partly present)
Step 1: Starch => D-Glucose 1-phosphate. Starch + Orthophosphate <=> Amylose + D-Glucose 1-phosphate (R02111, EC 2.4.1.1). Catalysed by glycogen phosphorylase: ET445_11140; glycogen debranching enzyme: glgX (ET445_11150).
Step 2: D-Glucose 1-phosphate <=> D-Glucose 6-phosphate (R08639, EC 5.4.2.2). Catalysed by phosphoglucomutase: ET445_02460.

## Further reactions
* Amylose <=> Starch (R02110, EC 2.4.1.18). Catalysed by 1,4-alpha-glucan branching enzyme: glgB (ET445_11130).
* D-Glucose 1-phosphate => UDP-glucose. UTP + D-Glucose 1-phosphate <=> Diphosphate + UDP-glucose (R00289, EC 2.7.7.9). Catalysed by UTP--glucose-1-phosphate uridylyltransferase: galU (ET445_08335).
* D-Glucose => D-Glucose 6-phosphate. ATP + D-Glucose <=> ADP + D-Glucose 6-phosphate (R00299, EC 2.7.1.2). Catalysed by glucokinase: ET445_07720, ET445_07785, ET445_13480.
* alpha,alpha-Trehalose => D-Glucose + beta-D-Glucose 1-phosphate. alpha,alpha-Trehalose + Orthophosphate <=> D-Glucose + beta-D-Glucose 1-phosphate (R02727, EC 2.4.1.64). Catalysed by alpha,alpha-trehalose phosphorylase: ET445_03775.
* D-Glucose 6-phosphate <=> D-Fructose 6-phosphate (R00771, EC 5.3.1.9). Catalysed by glucose-6-phosphate isomerase: ET445_05355, ET445_12020; glucose-6-phosphate isomerase, archaeal: ET445_10640.
* UDP-glucose + D-Glucose 6-phosphate => alpha,alpha'-Trehalose 6-phosphate. UDP-glucose + alpha-D-Glucose 6-phosphate <=> UDP + alpha,alpha'-Trehalose 6-phosphate (R02737, EC 2.4.1.15). Catalysed by trehalose 6-phosphate synthase/phosphatase: ET445_10395.
* alpha,alpha'-Trehalose 6-phosphate => alpha,alpha-Trehalose. alpha,alpha'-Trehalose 6-phosphate + H2O <=> alpha,alpha-Trehalose + Orthophosphate (R02778, EC 3.1.3.12). Catalysed by trehalose 6-phosphate synthase/phosphatase: ET445_10395.
* D-Glucose 1-phosphate + ADP-glucose => alpha-Maltose 1-phosphate. ADP-glucose + D-Glucose 1-phosphate <=> ADP + alpha-Maltose 1-phosphate (R11530, EC 2.4.1.342). Catalysed by alpha-maltose-1-phosphate synthase: glgA (ET445_12315).
* alpha-Maltose 1-phosphate => Amylose. alpha-Maltose 1-phosphate + Amylose(n) <=> Orthophosphate + Amylose(n+2) (R09994, EC 2.4.99.16). Catalysed by starch synthase (maltosyl-transferring): ET445_11135.
* Cellobiose => D-Glucose. Cellobiose + H2O <=> 2 D-Glucose (R00306, EC 3.2.1.21). Catalysed by beta-glucosidase: ET445_04470, ET445_06805; beta-glucosidase: ET445_01225, ET445_10975.
* 6-Phospho-beta-D-glucosyl-(1,4)-D-glucose => D-Glucose 6-phosphate + D-Glucose. 6-Phospho-beta-D-glucosyl-(1,4)-D-glucose + H2O <=> D-Glucose + D-Glucose 6-phosphate (R00839, EC 3.2.1.86). Catalysed by 6-phospho-beta-glucosidase: ET445_16685.
* Cellulose => Cellodextrin. Cellulose + H2O <=> Cellulose + Cellodextrin (R11307, EC 3.2.1.4). Catalysed by endoglucanase: ET445_16740.
* Cellodextrin => Cellobiose + D-Glucose. Cellodextrin + (n-2) H2O <=> (n-2) D-Glucose + Cellobiose (R02887, EC 3.2.1.21). Catalysed by beta-glucosidase: ET445_04470, ET445_06805; beta-glucosidase: ET445_01225, ET445_10975.
* Cellodextrin <=> Cellobiose (R11308, EC 3.2.1.4). Catalysed by endoglucanase: ET445_16740.
* Maltose => D-Glucose. Maltose + H2O <=> 2 D-Glucose (R00028, EC 3.2.1.20). Catalysed by alpha-glucosidase: ET445_01775, ET445_02235.
* Maltose => D-Glucose + beta-D-Glucose 1-phosphate. Maltose + Orthophosphate <=> D-Glucose + beta-D-Glucose 1-phosphate (R01555, EC 2.4.1.8). Catalysed by maltose phosphorylase: ET445_13680.
* Sucrose => D-Glucose + D-Fructose. Sucrose + H2O <=> D-Fructose + D-Glucose (R00801, EC 3.2.1.20). Catalysed by alpha-glucosidase: ET445_01775, ET445_02235.
* beta-D-Glucoside => D-Glucose. beta-D-Glucoside + H2O <=> D-Glucose + ROH (R03527, EC 3.2.1.21). Catalysed by beta-glucosidase: ET445_04470, ET445_06805; beta-glucosidase: ET445_01225, ET445_10975.
